Carubv10001121m.g targets (part 3 of 4)
Capsella rubella, PlantRegMap

Method: promoter scan with the factor's binding motif, no further support

Genes with the motif in their promoter, continued:
Carubv10014472m.g, Carubv10014475m.g, Carubv10014477m.g, Carubv10014485m.g, Carubv10014493m.g, Carubv10014495m.g, Carubv10014504m.g, Carubv10014506m.g, Carubv10014522m.g, Carubv10014524m.g, Carubv10014542m.g, Carubv10014545m.g, Carubv10014552m.g, Carubv10014553m.g, Carubv10014560m.g, Carubv10014563m.g, Carubv10014576m.g, Carubv10014581m.g, Carubv10014584m.g, Carubv10014586m.g, Carubv10014587m.g, Carubv10014598m.g, Carubv10014607m.g, Carubv10014608m.g, Carubv10014616m.g,
Carubv10014622m.g, Carubv10014627m.g, Carubv10014630m.g, Carubv10014636m.g, Carubv10014638m.g, Carubv10014643m.g, Carubv10014644m.g, Carubv10014647m.g, Carubv10014659m.g, Carubv10014660m.g, Carubv10014663m.g, Carubv10014664m.g, Carubv10014673m.g, Carubv10014686m.g, Carubv10014688m.g, Carubv10014691m.g, Carubv10014698m.g, Carubv10014699m.g, Carubv10014710m.g, Carubv10014719m.g, Carubv10014723m.g, Carubv10014725m.g, Carubv10014731m.g, Carubv10014733m.g, Carubv10014734m.g,
Carubv10014737m.g, Carubv10014742m.g, Carubv10014743m.g, Carubv10014761m.g, Carubv10014762m.g, Carubv10014763m.g, Carubv10014768m.g, Carubv10014769m.g, Carubv10014771m.g, Carubv10014772m.g, Carubv10014775m.g, Carubv10014788m.g, Carubv10014789m.g, Carubv10014793m.g, Carubv10014801m.g, Carubv10014805m.g, Carubv10014806m.g, Carubv10014808m.g, Carubv10014812m.g, Carubv10014846m.g, Carubv10014851m.g, Carubv10014867m.g, Carubv10014869m.g, Carubv10014872m.g, Carubv10014875m.g,
Carubv10014879m.g, Carubv10014883m.g, Carubv10014884m.g, Carubv10014906m.g, Carubv10014907m.g, Carubv10014909m.g, Carubv10014913m.g, Carubv10014923m.g, Carubv10014927m.g, Carubv10014932m.g, Carubv10014938m.g, Carubv10014949m.g, Carubv10014952m.g, Carubv10014956m.g, Carubv10014965m.g, Carubv10014966m.g, Carubv10014967m.g, Carubv10014974m.g, Carubv10014976m.g, Carubv10014977m.g, Carubv10014978m.g, Carubv10014984m.g, Carubv10014988m.g, Carubv10014998m.g, Carubv10015002m.g,
Carubv10015004m.g, Carubv10015012m.g, Carubv10015015m.g, Carubv10015018m.g, Carubv10015023m.g, Carubv10015027m.g, Carubv10015037m.g, Carubv10015044m.g, Carubv10015063m.g, Carubv10015066m.g, Carubv10015071m.g, Carubv10015091m.g, Carubv10015098m.g, Carubv10015102m.g, Carubv10015122m.g, Carubv10015123m.g, Carubv10015138m.g, Carubv10015141m.g, Carubv10015143m.g, Carubv10015151m.g, Carubv10015182m.g, Carubv10015193m.g, Carubv10015197m.g, Carubv10015202m.g, Carubv10015204m.g,
Carubv10015212m.g, Carubv10015213m.g, Carubv10015215m.g, Carubv10015216m.g, Carubv10015220m.g, Carubv10015229m.g, Carubv10015236m.g, Carubv10015241m.g, Carubv10015242m.g, Carubv10015246m.g, Carubv10015247m.g, Carubv10015255m.g, Carubv10015261m.g, Carubv10015262m.g, Carubv10015267m.g, Carubv10015270m.g, Carubv10015275m.g, Carubv10015278m.g, Carubv10015283m.g, Carubv10015290m.g, Carubv10015295m.g, Carubv10015296m.g, Carubv10015300m.g, Carubv10015336m.g, Carubv10015343m.g,
Carubv10015344m.g, Carubv10015346m.g, Carubv10015348m.g, Carubv10015350m.g, Carubv10015355m.g, Carubv10015356m.g, Carubv10015361m.g, Carubv10015368m.g, Carubv10015376m.g, Carubv10015377m.g, Carubv10015381m.g, Carubv10015387m.g, Carubv10015393m.g, Carubv10015396m.g, Carubv10015397m.g, Carubv10015411m.g, Carubv10015415m.g, Carubv10015421m.g, Carubv10015423m.g, Carubv10015425m.g, Carubv10015427m.g, Carubv10015431m.g, Carubv10015434m.g, Carubv10015439m.g, Carubv10015440m.g,
Carubv10015442m.g, Carubv10015446m.g, Carubv10015450m.g, Carubv10015458m.g, Carubv10015460m.g, Carubv10015464m.g, Carubv10015469m.g, Carubv10015473m.g, Carubv10015474m.g, Carubv10015477m.g, Carubv10015478m.g, Carubv10015486m.g, Carubv10015490m.g, Carubv10015492m.g, Carubv10015501m.g, Carubv10015502m.g, Carubv10015510m.g, Carubv10015512m.g, Carubv10015513m.g, Carubv10015515m.g, Carubv10015525m.g, Carubv10015528m.g, Carubv10015532m.g, Carubv10015558m.g, Carubv10015570m.g,
Carubv10015582m.g, Carubv10015583m.g, Carubv10015584m.g, Carubv10015595m.g, Carubv10015598m.g, Carubv10015600m.g, Carubv10015602m.g, Carubv10015609m.g, Carubv10015612m.g, Carubv10015616m.g, Carubv10015620m.g, Carubv10015623m.g, Carubv10015627m.g, Carubv10015636m.g, Carubv10015637m.g, Carubv10015638m.g, Carubv10015640m.g, Carubv10015652m.g, Carubv10015653m.g, Carubv10015654m.g, Carubv10015655m.g, Carubv10015659m.g, Carubv10015675m.g, Carubv10015678m.g, Carubv10015684m.g,
Carubv10015686m.g, Carubv10015688m.g, Carubv10015690m.g, Carubv10015699m.g, Carubv10015700m.g, Carubv10015701m.g, Carubv10015710m.g, Carubv10015738m.g, Carubv10015742m.g, Carubv10015745m.g, Carubv10015746m.g, Carubv10015748m.g, Carubv10015752m.g, Carubv10015763m.g, Carubv10015774m.g, Carubv10015776m.g, Carubv10015781m.g, Carubv10015782m.g, Carubv10015783m.g, Carubv10015785m.g, Carubv10015788m.g, Carubv10015792m.g, Carubv10015793m.g, Carubv10015794m.g, Carubv10015799m.g,
Carubv10015814m.g, Carubv10015828m.g, Carubv10015829m.g, Carubv10015830m.g, Carubv10015831m.g, Carubv10015833m.g, Carubv10015835m.g, Carubv10015841m.g, Carubv10015864m.g, Carubv10015868m.g, Carubv10015873m.g, Carubv10015875m.g, Carubv10015879m.g, Carubv10015880m.g, Carubv10015887m.g, Carubv10015890m.g, Carubv10015894m.g, Carubv10015901m.g, Carubv10015903m.g, Carubv10015904m.g, Carubv10015905m.g, Carubv10015906m.g, Carubv10015907m.g, Carubv10015909m.g, Carubv10015912m.g,
Carubv10015914m.g, Carubv10015930m.g, Carubv10015933m.g, Carubv10015934m.g, Carubv10015935m.g, Carubv10015940m.g, Carubv10015946m.g, Carubv10015947m.g, Carubv10015950m.g, Carubv10015953m.g, Carubv10015959m.g, Carubv10015965m.g, Carubv10015967m.g, Carubv10015970m.g, Carubv10015974m.g, Carubv10015978m.g, Carubv10015982m.g, Carubv10015985m.g, Carubv10015991m.g, Carubv10015995m.g, Carubv10016010m.g, Carubv10016015m.g, Carubv10016017m.g, Carubv10016018m.g, Carubv10016024m.g,
Carubv10016026m.g, Carubv10016027m.g, Carubv10016029m.g, Carubv10016037m.g, Carubv10016040m.g, Carubv10016048m.g, Carubv10016049m.g, Carubv10016051m.g, Carubv10016056m.g, Carubv10016060m.g, Carubv10016063m.g, Carubv10016069m.g, Carubv10016071m.g, Carubv10016076m.g, Carubv10016078m.g, Carubv10016086m.g, Carubv10016107m.g, Carubv10016109m.g, Carubv10016110m.g, Carubv10016112m.g, Carubv10016119m.g, Carubv10016129m.g, Carubv10016131m.g, Carubv10016136m.g, Carubv10016137m.g,
Carubv10016144m.g, Carubv10016146m.g, Carubv10016149m.g, Carubv10016150m.g, Carubv10016166m.g, Carubv10016171m.g, Carubv10016180m.g, Carubv10016181m.g, Carubv10016184m.g, Carubv10016186m.g, Carubv10016188m.g, Carubv10016193m.g, Carubv10016198m.g, Carubv10016203m.g, Carubv10016206m.g, Carubv10016208m.g, Carubv10016209m.g, Carubv10016211m.g, Carubv10016215m.g, Carubv10016220m.g, Carubv10016222m.g, Carubv10016223m.g, Carubv10016225m.g, Carubv10016228m.g, Carubv10016236m.g,
Carubv10016270m.g, Carubv10016273m.g, Carubv10016275m.g, Carubv10016280m.g, Carubv10016282m.g, Carubv10016289m.g, Carubv10016297m.g, Carubv10016307m.g, Carubv10016308m.g, Carubv10016313m.g, Carubv10016323m.g, Carubv10016325m.g, Carubv10016342m.g, Carubv10016348m.g, Carubv10016355m.g, Carubv10016362m.g, Carubv10016363m.g, Carubv10016368m.g, Carubv10016373m.g, Carubv10016375m.g, Carubv10016382m.g, Carubv10016385m.g, Carubv10016388m.g, Carubv10016392m.g, Carubv10016393m.g,
Carubv10016396m.g, Carubv10016399m.g, Carubv10016401m.g, Carubv10016403m.g, Carubv10016418m.g, Carubv10016425m.g, Carubv10016426m.g, Carubv10016429m.g, Carubv10016431m.g, Carubv10016446m.g, Carubv10016450m.g, Carubv10016451m.g, Carubv10016455m.g, Carubv10016457m.g, Carubv10016461m.g, Carubv10016462m.g, Carubv10016464m.g, Carubv10016466m.g, Carubv10016468m.g, Carubv10016470m.g, Carubv10016473m.g, Carubv10016480m.g, Carubv10016485m.g, Carubv10016493m.g, Carubv10016512m.g,
Carubv10016513m.g, Carubv10016519m.g, Carubv10016532m.g, Carubv10016554m.g, Carubv10016556m.g, Carubv10016565m.g, Carubv10016574m.g, Carubv10016575m.g, Carubv10016576m.g, Carubv10016581m.g, Carubv10016582m.g, Carubv10016583m.g, Carubv10016584m.g, Carubv10016590m.g, Carubv10016591m.g, Carubv10016592m.g, Carubv10016598m.g, Carubv10016601m.g, Carubv10016604m.g, Carubv10016608m.g, Carubv10016612m.g, Carubv10016620m.g, Carubv10016624m.g, Carubv10016630m.g, Carubv10016637m.g,
Carubv10016642m.g, Carubv10016645m.g, Carubv10016648m.g, Carubv10016656m.g, Carubv10016661m.g, Carubv10016667m.g, Carubv10016676m.g, Carubv10016691m.g, Carubv10016698m.g, Carubv10016702m.g, Carubv10016707m.g, Carubv10016710m.g, Carubv10016719m.g, Carubv10016720m.g, Carubv10016722m.g, Carubv10016737m.g, Carubv10016743m.g, Carubv10016749m.g, Carubv10016750m.g, Carubv10016756m.g, Carubv10016764m.g, Carubv10016770m.g, Carubv10016771m.g, Carubv10016774m.g, Carubv10016787m.g,
Carubv10016789m.g, Carubv10016790m.g, Carubv10016793m.g, Carubv10016796m.g, Carubv10016800m.g, Carubv10016803m.g, Carubv10016821m.g, Carubv10016832m.g, Carubv10016838m.g, Carubv10016839m.g, Carubv10016841m.g, Carubv10016852m.g, Carubv10016853m.g, Carubv10016854m.g, Carubv10016856m.g, Carubv10016865m.g, Carubv10016867m.g, Carubv10016875m.g, Carubv10016877m.g, Carubv10016894m.g, Carubv10016918m.g, Carubv10016919m.g, Carubv10016920m.g, Carubv10016924m.g, Carubv10016926m.g,
Carubv10016928m.g, Carubv10016929m.g, Carubv10016938m.g, Carubv10016942m.g, Carubv10016943m.g, Carubv10016947m.g, Carubv10016948m.g, Carubv10016950m.g, Carubv10016961m.g, Carubv10016964m.g, Carubv10016976m.g, Carubv10016977m.g, Carubv10016983m.g, Carubv10016988m.g, Carubv10016990m.g, Carubv10017002m.g, Carubv10017006m.g, Carubv10017008m.g, Carubv10017010m.g, Carubv10017011m.g, Carubv10017024m.g, Carubv10017027m.g, Carubv10017030m.g, Carubv10017039m.g, Carubv10017043m.g,
Carubv10017048m.g, Carubv10017049m.g, Carubv10017050m.g, Carubv10017058m.g, Carubv10017064m.g, Carubv10017065m.g, Carubv10017067m.g, Carubv10017070m.g, Carubv10017072m.g, Carubv10017084m.g, Carubv10017085m.g, Carubv10017094m.g, Carubv10017111m.g, Carubv10017113m.g, Carubv10017118m.g, Carubv10017121m.g, Carubv10017127m.g, Carubv10017142m.g, Carubv10017146m.g, Carubv10017149m.g, Carubv10017162m.g, Carubv10017166m.g, Carubv10017169m.g, Carubv10017175m.g, Carubv10017177m.g,
Carubv10017184m.g, Carubv10017185m.g, Carubv10017191m.g, Carubv10017196m.g, Carubv10017197m.g, Carubv10017205m.g, Carubv10017217m.g, Carubv10017220m.g, Carubv10017227m.g, Carubv10017235m.g, Carubv10017244m.g, Carubv10017245m.g, Carubv10017247m.g, Carubv10017248m.g, Carubv10017252m.g, Carubv10017256m.g, Carubv10017267m.g, Carubv10017269m.g, Carubv10017271m.g, Carubv10017275m.g, Carubv10017279m.g, Carubv10017289m.g, Carubv10017291m.g, Carubv10017295m.g, Carubv10017299m.g,
Carubv10017302m.g, Carubv10017309m.g, Carubv10017318m.g, Carubv10017331m.g, Carubv10017336m.g, Carubv10017337m.g, Carubv10017339m.g, Carubv10017345m.g, Carubv10017347m.g, Carubv10017355m.g, Carubv10017359m.g, Carubv10017361m.g, Carubv10017362m.g, Carubv10017366m.g, Carubv10017371m.g, Carubv10017372m.g, Carubv10017375m.g, Carubv10017377m.g, Carubv10017378m.g, Carubv10017394m.g, Carubv10017397m.g, Carubv10017405m.g, Carubv10017406m.g, Carubv10017422m.g, Carubv10017425m.g,
Carubv10017426m.g, Carubv10017432m.g, Carubv10017436m.g, Carubv10017439m.g, Carubv10017440m.g, Carubv10017442m.g, Carubv10017462m.g, Carubv10017483m.g, Carubv10017489m.g, Carubv10017491m.g, Carubv10017494m.g, Carubv10017514m.g, Carubv10017535m.g, Carubv10017536m.g, Carubv10017541m.g, Carubv10017542m.g, Carubv10017546m.g, Carubv10017550m.g, Carubv10017564m.g, Carubv10017570m.g, Carubv10017588m.g, Carubv10017598m.g, Carubv10017601m.g, Carubv10017609m.g, Carubv10017618m.g,
Carubv10017620m.g, Carubv10017621m.g, Carubv10017622m.g, Carubv10017624m.g, Carubv10017634m.g, Carubv10017638m.g, Carubv10017656m.g, Carubv10017660m.g, Carubv10017661m.g, Carubv10017676m.g, Carubv10017680m.g, Carubv10017685m.g, Carubv10017696m.g, Carubv10017697m.g, Carubv10017703m.g, Carubv10017704m.g, Carubv10017708m.g, Carubv10017714m.g, Carubv10017731m.g, Carubv10017738m.g, Carubv10017740m.g, Carubv10017742m.g, Carubv10017744m.g, Carubv10017745m.g, Carubv10017746m.g,
Carubv10017747m.g, Carubv10017759m.g, Carubv10017760m.g, Carubv10017766m.g, Carubv10017767m.g, Carubv10017768m.g, Carubv10017780m.g, Carubv10017781m.g, Carubv10017782m.g, Carubv10017784m.g, Carubv10017792m.g, Carubv10017799m.g, Carubv10017800m.g, Carubv10017807m.g, Carubv10017808m.g, Carubv10017810m.g, Carubv10017813m.g, Carubv10017816m.g, Carubv10017828m.g, Carubv10017839m.g, Carubv10017846m.g, Carubv10017850m.g, Carubv10017852m.g, Carubv10017866m.g, Carubv10017867m.g,
Carubv10017873m.g, Carubv10017880m.g, Carubv10017886m.g, Carubv10017890m.g, Carubv10017897m.g, Carubv10017903m.g, Carubv10017904m.g, Carubv10017909m.g, Carubv10017922m.g, Carubv10017929m.g, Carubv10017944m.g, Carubv10017951m.g, Carubv10017952m.g, Carubv10017953m.g, Carubv10017961m.g, Carubv10017962m.g, Carubv10017974m.g, Carubv10017979m.g, Carubv10017981m.g, Carubv10017991m.g, Carubv10017999m.g, Carubv10018003m.g, Carubv10018004m.g, Carubv10018014m.g, Carubv10018016m.g,
Carubv10018020m.g, Carubv10018028m.g, Carubv10018036m.g, Carubv10018037m.g, Carubv10018038m.g, Carubv10018040m.g, Carubv10018041m.g, Carubv10018043m.g, Carubv10018046m.g, Carubv10018051m.g, Carubv10018065m.g, Carubv10018071m.g, Carubv10018073m.g, Carubv10018075m.g, Carubv10018077m.g, Carubv10018078m.g, Carubv10018084m.g, Carubv10018091m.g, Carubv10018094m.g, Carubv10018100m.g, Carubv10018101m.g, Carubv10018111m.g, Carubv10018113m.g, Carubv10018118m.g, Carubv10018123m.g,
Carubv10018124m.g, Carubv10018125m.g, Carubv10018126m.g, Carubv10018131m.g, Carubv10018149m.g, Carubv10018152m.g, Carubv10018157m.g, Carubv10018159m.g, Carubv10018163m.g, Carubv10018166m.g, Carubv10018171m.g, Carubv10018172m.g, Carubv10018177m.g, Carubv10018198m.g, Carubv10018199m.g, Carubv10018202m.g, Carubv10018205m.g, Carubv10018206m.g, Carubv10018207m.g, Carubv10018209m.g, Carubv10018218m.g, Carubv10018222m.g, Carubv10018231m.g, Carubv10018244m.g, Carubv10018246m.g,
Carubv10018258m.g, Carubv10018260m.g, Carubv10018264m.g, Carubv10018266m.g, Carubv10018267m.g, Carubv10018272m.g, Carubv10018282m.g, Carubv10018287m.g, Carubv10018292m.g, Carubv10018296m.g, Carubv10018298m.g, Carubv10018306m.g, Carubv10018312m.g, Carubv10018322m.g, Carubv10018323m.g, Carubv10018333m.g, Carubv10018336m.g, Carubv10018339m.g, Carubv10018343m.g, Carubv10018344m.g, Carubv10018345m.g, Carubv10018347m.g, Carubv10018356m.g, Carubv10018357m.g, Carubv10018362m.g,
Carubv10018364m.g, Carubv10018368m.g, Carubv10018373m.g, Carubv10018374m.g, Carubv10018376m.g, Carubv10018377m.g, Carubv10018380m.g, Carubv10018387m.g, Carubv10018391m.g, Carubv10018392m.g, Carubv10018395m.g, Carubv10018413m.g, Carubv10018414m.g, Carubv10018424m.g, Carubv10018431m.g, Carubv10018433m.g, Carubv10018438m.g, Carubv10018439m.g, Carubv10018445m.g, Carubv10018446m.g, Carubv10018450m.g, Carubv10018457m.g, Carubv10018458m.g, Carubv10018459m.g, Carubv10018465m.g,
Carubv10018468m.g, Carubv10018474m.g, Carubv10018487m.g, Carubv10018492m.g, Carubv10018493m.g, Carubv10018501m.g, Carubv10018502m.g, Carubv10018505m.g, Carubv10018507m.g, Carubv10018513m.g, Carubv10018517m.g, Carubv10018521m.g, Carubv10018524m.g, Carubv10018533m.g, Carubv10018534m.g, Carubv10018548m.g, Carubv10018551m.g, Carubv10018554m.g, Carubv10018564m.g, Carubv10018573m.g, Carubv10018574m.g, Carubv10018585m.g, Carubv10018599m.g, Carubv10018603m.g, Carubv10018611m.g,
Carubv10018617m.g, Carubv10018624m.g, Carubv10018628m.g, Carubv10018636m.g, Carubv10018644m.g, Carubv10018653m.g, Carubv10018661m.g, Carubv10018668m.g, Carubv10018670m.g, Carubv10018671m.g, Carubv10018691m.g, Carubv10018697m.g, Carubv10018705m.g, Carubv10018710m.g, Carubv10018712m.g, Carubv10018715m.g, Carubv10018717m.g, Carubv10018720m.g, Carubv10018729m.g, Carubv10018734m.g, Carubv10018740m.g, Carubv10018748m.g, Carubv10018752m.g, Carubv10018757m.g, Carubv10018773m.g,
Carubv10018775m.g, Carubv10018778m.g, Carubv10018789m.g, Carubv10018792m.g, Carubv10018793m.g, Carubv10018794m.g, Carubv10018800m.g, Carubv10018802m.g, Carubv10018806m.g, Carubv10018808m.g, Carubv10018811m.g, Carubv10018812m.g, Carubv10018813m.g, Carubv10018817m.g, Carubv10018819m.g, Carubv10018822m.g, Carubv10018835m.g, Carubv10018845m.g, Carubv10018854m.g, Carubv10018858m.g, Carubv10018863m.g, Carubv10018864m.g, Carubv10018868m.g, Carubv10018871m.g, Carubv10018877m.g,
Carubv10018879m.g, Carubv10018886m.g, Carubv10018888m.g, Carubv10018894m.g, Carubv10018897m.g, Carubv10018900m.g, Carubv10018908m.g, Carubv10018909m.g, Carubv10018910m.g, Carubv10018911m.g, Carubv10018916m.g, Carubv10018919m.g, Carubv10018933m.g, Carubv10018938m.g, Carubv10018948m.g, Carubv10018949m.g, Carubv10018953m.g, Carubv10018954m.g, Carubv10018959m.g, Carubv10018964m.g, Carubv10018978m.g, Carubv10018982m.g, Carubv10018983m.g, Carubv10018992m.g, Carubv10018993m.g,
Carubv10018996m.g, Carubv10019003m.g, Carubv10019005m.g, Carubv10019024m.g, Carubv10019026m.g, Carubv10019030m.g, Carubv10019050m.g, Carubv10019052m.g, Carubv10019057m.g, Carubv10019065m.g, Carubv10019067m.g, Carubv10019068m.g, Carubv10019072m.g, Carubv10019079m.g, Carubv10019083m.g, Carubv10019086m.g, Carubv10019087m.g, Carubv10019092m.g, Carubv10019097m.g, Carubv10019100m.g, Carubv10019103m.g, Carubv10019107m.g, Carubv10019113m.g, Carubv10019118m.g, Carubv10019119m.g,
Carubv10019122m.g, Carubv10019124m.g, Carubv10019140m.g, Carubv10019143m.g, Carubv10019146m.g, Carubv10019150m.g, Carubv10019154m.g, Carubv10019159m.g, Carubv10019161m.g, Carubv10019169m.g, Carubv10019170m.g, Carubv10019172m.g, Carubv10019178m.g, Carubv10019183m.g, Carubv10019189m.g, Carubv10019192m.g, Carubv10019201m.g, Carubv10019213m.g, Carubv10019224m.g, Carubv10019226m.g, Carubv10019233m.g, Carubv10019237m.g, Carubv10019242m.g, Carubv10019244m.g, Carubv10019254m.g,
Carubv10019257m.g, Carubv10019259m.g, Carubv10019265m.g, Carubv10019272m.g, Carubv10019276m.g, Carubv10019286m.g, Carubv10019293m.g, Carubv10019296m.g, Carubv10019305m.g, Carubv10019317m.g, Carubv10019321m.g, Carubv10019325m.g, Carubv10019329m.g, Carubv10019330m.g, Carubv10019333m.g, Carubv10019334m.g, Carubv10019336m.g, Carubv10019339m.g, Carubv10019344m.g, Carubv10019348m.g, Carubv10019349m.g, Carubv10019351m.g, Carubv10019359m.g, Carubv10019365m.g, Carubv10019367m.g,
Carubv10019369m.g, Carubv10019377m.g, Carubv10019382m.g, Carubv10019389m.g, Carubv10019393m.g, Carubv10019395m.g, Carubv10019400m.g, Carubv10019403m.g, Carubv10019411m.g, Carubv10019418m.g, Carubv10019423m.g, Carubv10019424m.g, Carubv10019430m.g, Carubv10019434m.g, Carubv10019435m.g, Carubv10019445m.g, Carubv10019456m.g, Carubv10019457m.g, Carubv10019465m.g, Carubv10019471m.g, Carubv10019475m.g, Carubv10019480m.g, Carubv10019487m.g, Carubv10019489m.g, Carubv10019491m.g,
Carubv10019493m.g, Carubv10019496m.g, Carubv10019499m.g, Carubv10019501m.g, Carubv10019507m.g, Carubv10019510m.g, Carubv10019514m.g, Carubv10019518m.g, Carubv10019520m.g, Carubv10019527m.g, Carubv10019532m.g, Carubv10019534m.g, Carubv10019547m.g, Carubv10019548m.g, Carubv10019552m.g, Carubv10019555m.g, Carubv10019561m.g, Carubv10019569m.g, Carubv10019576m.g, Carubv10019589m.g, Carubv10019593m.g, Carubv10019604m.g, Carubv10019610m.g, Carubv10019611m.g, Carubv10019623m.g,
Carubv10019629m.g, Carubv10019635m.g, Carubv10019647m.g, Carubv10019649m.g, Carubv10019654m.g, Carubv10019655m.g, Carubv10019659m.g, Carubv10019661m.g, Carubv10019666m.g, Carubv10019667m.g, Carubv10019670m.g, Carubv10019677m.g, Carubv10019679m.g, Carubv10019681m.g, Carubv10019682m.g, Carubv10019687m.g, Carubv10019696m.g, Carubv10019700m.g, Carubv10019702m.g, Carubv10019703m.g, Carubv10019708m.g, Carubv10019709m.g, Carubv10019720m.g, Carubv10019722m.g, Carubv10019725m.g,
Carubv10019728m.g, Carubv10019730m.g, Carubv10019733m.g, Carubv10019739m.g, Carubv10019743m.g, Carubv10019748m.g, Carubv10019751m.g, Carubv10019756m.g, Carubv10019762m.g, Carubv10019767m.g, Carubv10019768m.g, Carubv10019772m.g, Carubv10019776m.g, Carubv10019781m.g, Carubv10019782m.g, Carubv10019785m.g, Carubv10019789m.g, Carubv10019790m.g, Carubv10019794m.g, Carubv10019803m.g, Carubv10019806m.g, Carubv10019807m.g, Carubv10019812m.g, Carubv10019824m.g, Carubv10019825m.g,
Carubv10019828m.g, Carubv10019831m.g, Carubv10019835m.g, Carubv10019836m.g, Carubv10019841m.g, Carubv10019850m.g, Carubv10019852m.g, Carubv10019857m.g, Carubv10019863m.g, Carubv10019865m.g, Carubv10019871m.g, Carubv10019880m.g, Carubv10019885m.g, Carubv10019887m.g, Carubv10019892m.g, Carubv10019893m.g, Carubv10019899m.g, Carubv10019900m.g, Carubv10019905m.g, Carubv10019907m.g, Carubv10019912m.g, Carubv10019916m.g, Carubv10019917m.g, Carubv10019918m.g, Carubv10019922m.g,
Carubv10019926m.g, Carubv10019931m.g, Carubv10019932m.g, Carubv10019935m.g, Carubv10019963m.g, Carubv10019965m.g, Carubv10019966m.g, Carubv10019969m.g, Carubv10019970m.g, Carubv10019974m.g, Carubv10019977m.g, Carubv10019981m.g, Carubv10019989m.g, Carubv10019990m.g, Carubv10019999m.g, Carubv10020016m.g, Carubv10020019m.g, Carubv10020025m.g, Carubv10020027m.g, Carubv10020039m.g, Carubv10020046m.g, Carubv10020048m.g, Carubv10020052m.g, Carubv10020054m.g, Carubv10020059m.g,
Carubv10020072m.g, Carubv10020076m.g, Carubv10020081m.g, Carubv10020082m.g, Carubv10020084m.g, Carubv10020086m.g, Carubv10020087m.g, Carubv10020095m.g, Carubv10020110m.g, Carubv10020111m.g, Carubv10020116m.g, Carubv10020121m.g, Carubv10020124m.g, Carubv10020135m.g, Carubv10020136m.g, Carubv10020145m.g, Carubv10020146m.g, Carubv10020153m.g, Carubv10020162m.g, Carubv10020163m.g, Carubv10020170m.g, Carubv10020173m.g, Carubv10020174m.g, Carubv10020175m.g, Carubv10020177m.g,
Carubv10020178m.g, Carubv10020186m.g, Carubv10020187m.g, Carubv10020190m.g, Carubv10020193m.g, Carubv10020195m.g, Carubv10020200m.g, Carubv10020205m.g, Carubv10020209m.g, Carubv10020216m.g, Carubv10020219m.g, Carubv10020222m.g, Carubv10020224m.g, Carubv10020225m.g, Carubv10020228m.g, Carubv10020235m.g, Carubv10020238m.g, Carubv10020245m.g, Carubv10020249m.g, Carubv10020259m.g, Carubv10020261m.g, Carubv10020266m.g, Carubv10020268m.g, Carubv10020274m.g, Carubv10020279m.g,
Carubv10020280m.g, Carubv10020281m.g, Carubv10020288m.g, Carubv10020293m.g, Carubv10020294m.g, Carubv10020300m.g, Carubv10020303m.g, Carubv10020307m.g, Carubv10020310m.g, Carubv10020311m.g, Carubv10020318m.g, Carubv10020320m.g, Carubv10020321m.g, Carubv10020326m.g, Carubv10020327m.g, Carubv10020330m.g, Carubv10020332m.g, Carubv10020337m.g, Carubv10020338m.g, Carubv10020347m.g, Carubv10020348m.g, Carubv10020353m.g, Carubv10020354m.g, Carubv10020363m.g, Carubv10020367m.g,
Carubv10020373m.g, Carubv10020378m.g, Carubv10020391m.g, Carubv10020413m.g, Carubv10020415m.g, Carubv10020424m.g, Carubv10020426m.g, Carubv10020427m.g, Carubv10020434m.g, Carubv10020442m.g, Carubv10020444m.g, Carubv10020457m.g, Carubv10020458m.g, Carubv10020461m.g, Carubv10020465m.g, Carubv10020466m.g, Carubv10020467m.g, Carubv10020468m.g, Carubv10020472m.g, Carubv10020474m.g, Carubv10020479m.g, Carubv10020484m.g, Carubv10020492m.g, Carubv10020501m.g, Carubv10020508m.g,
Carubv10020510m.g, Carubv10020517m.g, Carubv10020524m.g, Carubv10020537m.g, Carubv10020541m.g, Carubv10020551m.g, Carubv10020555m.g, Carubv10020556m.g, Carubv10020558m.g, Carubv10020564m.g, Carubv10020573m.g, Carubv10020579m.g, Carubv10020581m.g, Carubv10020582m.g, Carubv10020586m.g, Carubv10020587m.g, Carubv10020589m.g, Carubv10020596m.g, Carubv10020602m.g, Carubv10020616m.g, Carubv10020618m.g, Carubv10020619m.g, Carubv10020624m.g, Carubv10020625m.g, Carubv10020626m.g,
Carubv10020629m.g, Carubv10020633m.g, Carubv10020640m.g, Carubv10020649m.g, Carubv10020650m.g, Carubv10020651m.g, Carubv10020662m.g, Carubv10020664m.g, Carubv10020667m.g, Carubv10020672m.g, Carubv10020676m.g, Carubv10020679m.g, Carubv10020684m.g, Carubv10020688m.g, Carubv10020691m.g, Carubv10020693m.g, Carubv10020702m.g, Carubv10020707m.g, Carubv10020719m.g, Carubv10020722m.g, Carubv10020726m.g, Carubv10020731m.g, Carubv10020742m.g, Carubv10020744m.g, Carubv10020750m.g,
Carubv10020752m.g, Carubv10020759m.g, Carubv10020764m.g, Carubv10020765m.g, Carubv10020767m.g, Carubv10020768m.g, Carubv10020770m.g, Carubv10020780m.g, Carubv10020782m.g, Carubv10020787m.g, Carubv10020788m.g, Carubv10020792m.g, Carubv10020794m.g, Carubv10020795m.g, Carubv10020801m.g, Carubv10020802m.g, Carubv10020811m.g, Carubv10020812m.g, Carubv10020813m.g, Carubv10020814m.g, Carubv10020815m.g, Carubv10020816m.g, Carubv10020817m.g, Carubv10020822m.g, Carubv10020831m.g,
Carubv10020844m.g, Carubv10020845m.g, Carubv10020850m.g, Carubv10020860m.g, Carubv10020864m.g, Carubv10020866m.g, Carubv10020871m.g, Carubv10020877m.g, Carubv10020884m.g, Carubv10020889m.g, Carubv10020898m.g, Carubv10020906m.g, Carubv10020911m.g, Carubv10020918m.g, Carubv10020923m.g, Carubv10020924m.g, Carubv10020937m.g, Carubv10020938m.g, Carubv10020944m.g, Carubv10020945m.g, Carubv10020948m.g, Carubv10020951m.g, Carubv10020960m.g, Carubv10020963m.g, Carubv10020966m.g,
Carubv10020968m.g, Carubv10020976m.g, Carubv10020979m.g, Carubv10020983m.g, Carubv10020986m.g, Carubv10020988m.g, Carubv10020992m.g, Carubv10020996m.g, Carubv10021004m.g, Carubv10021007m.g, Carubv10021009m.g, Carubv10021012m.g, Carubv10021033m.g, Carubv10021036m.g, Carubv10021043m.g, Carubv10021044m.g, Carubv10021053m.g, Carubv10021056m.g, Carubv10021058m.g, Carubv10021062m.g, Carubv10021064m.g, Carubv10021065m.g, Carubv10021077m.g, Carubv10021078m.g, Carubv10021082m.g,
Carubv10021084m.g, Carubv10021086m.g, Carubv10021093m.g, Carubv10021095m.g, Carubv10021101m.g, Carubv10021107m.g, Carubv10021108m.g, Carubv10021118m.g, Carubv10021123m.g, Carubv10021131m.g, Carubv10021139m.g, Carubv10021141m.g, Carubv10021144m.g, Carubv10021153m.g, Carubv10021157m.g, Carubv10021162m.g, Carubv10021166m.g, Carubv10021182m.g, Carubv10021183m.g, Carubv10021184m.g, Carubv10021189m.g, Carubv10021194m.g, Carubv10021200m.g, Carubv10021201m.g, Carubv10021221m.g,
Carubv10021224m.g, Carubv10021226m.g, Carubv10021228m.g, Carubv10021229m.g, Carubv10021243m.g, Carubv10021244m.g, Carubv10021245m.g, Carubv10021246m.g, Carubv10021255m.g, Carubv10021267m.g, Carubv10021276m.g, Carubv10021277m.g, Carubv10021280m.g, Carubv10021286m.g, Carubv10021292m.g, Carubv10021300m.g, Carubv10021302m.g, Carubv10021313m.g, Carubv10021314m.g, Carubv10021315m.g, Carubv10021319m.g, Carubv10021321m.g, Carubv10021345m.g, Carubv10021346m.g, Carubv10021354m.g,
Carubv10021361m.g, Carubv10021362m.g, Carubv10021364m.g, Carubv10021367m.g, Carubv10021368m.g, Carubv10021370m.g, Carubv10021371m.g, Carubv10021379m.g, Carubv10021382m.g, Carubv10021384m.g, Carubv10021386m.g, Carubv10021388m.g, Carubv10021402m.g, Carubv10021403m.g, Carubv10021404m.g, Carubv10021411m.g, Carubv10021418m.g, Carubv10021421m.g, Carubv10021422m.g, Carubv10021425m.g, Carubv10021430m.g, Carubv10021435m.g, Carubv10021442m.g, Carubv10021446m.g, Carubv10021448m.g,
Carubv10021457m.g, Carubv10021461m.g, Carubv10021465m.g, Carubv10021478m.g, Carubv10021487m.g, Carubv10021490m.g, Carubv10021494m.g, Carubv10021500m.g, Carubv10021501m.g, Carubv10021512m.g, Carubv10021517m.g, Carubv10021532m.g, Carubv10021546m.g, Carubv10021547m.g, Carubv10021555m.g, Carubv10021558m.g, Carubv10021579m.g, Carubv10021584m.g, Carubv10021588m.g, Carubv10021590m.g, Carubv10021593m.g, Carubv10021595m.g, Carubv10021602m.g, Carubv10021607m.g, Carubv10021609m.g,
Carubv10021614m.g, Carubv10021618m.g, Carubv10021620m.g, Carubv10021623m.g, Carubv10021633m.g, Carubv10021638m.g, Carubv10021640m.g, Carubv10021649m.g, Carubv10021653m.g, Carubv10021669m.g, Carubv10021684m.g, Carubv10021690m.g, Carubv10021697m.g, Carubv10021703m.g, Carubv10021706m.g, Carubv10021707m.g, Carubv10021713m.g, Carubv10021715m.g, Carubv10021716m.g, Carubv10021724m.g, Carubv10021725m.g, Carubv10021730m.g, Carubv10021738m.g, Carubv10021742m.g, Carubv10021747m.g,
Carubv10021749m.g, Carubv10021763m.g, Carubv10021770m.g, Carubv10021772m.g, Carubv10021777m.g, Carubv10021786m.g, Carubv10021793m.g, Carubv10021794m.g, Carubv10021799m.g, Carubv10021807m.g, Carubv10021817m.g, Carubv10021821m.g, Carubv10021823m.g, Carubv10021838m.g, Carubv10021843m.g, Carubv10021844m.g, Carubv10021848m.g, Carubv10021850m.g, Carubv10021852m.g, Carubv10021870m.g, Carubv10021875m.g, Carubv10021876m.g, Carubv10021878m.g, Carubv10021881m.g, Carubv10021884m.g
